Gut microbiome atlas model msp_0456: genome-scale metabolic model of unclassified Gemmiger (metagenomic species pangenome msp_0456)
An automatically built model of a metagenomic species pangenome from the Human Gut Microbiome Atlas. It has no gene rules.

The model has 1687 reactions, 1634 metabolites and 0 genes. Metabolites by compartment: cytosol 1482, boundary 151, extracellularC 1.
The model file names no subsystems; reactions are grouped by the subsystem or pathway that their identifiers have in BiGG, VMH, KEGG or MetaCyc, so a group may be only a fragment of its pathway.

Subsystems (reactions, genes):
- Reactions with no subsystem: 493, 0
- Transport: 162, 0
- Exchange and demand reactions: 142, 0
- Purine metabolism: 61, 0
- Pyrimidine metabolism: 45, 0
- Porphyrin and chlorophyll metabolism: 39, 0
- Fatty acid biosynthesis: 37, 0
- Cysteine and methionine metabolism: 25, 0
- Arginine and proline metabolism: 25, 0
- Galactose metabolism: 24, 0
- Glycolysis / Gluconeogenesis: 22, 0
- Starch and sucrose metabolism: 22, 0
- Amino sugar and nucleotide sugar metabolism: 20, 0
- Glycine, serine and threonine metabolism: 19, 0
- Nicotinate and nicotinamide metabolism: 18, 0
- Aminoacyl-tRNA biosynthesis: 18, 0
- Pentose and glucuronate interconversions: 17, 0
- Terpenoid backbone biosynthesis: 17, 0
- Lysine biosynthesis: 16, 0
- Pentose phosphate pathway: 16, 0
- Phenylalanine, tyrosine and tryptophan biosynthesis: 15, 0
- Glycerolipid metabolism: 14, 0
- Fructose and mannose metabolism: 14, 0
- One carbon pool by folate: 14, 0
- Fatty acid elongation: 14, 0
- Pantothenate and CoA biosynthesis: 13, 0
- Alanine, aspartate and glutamate metabolism: 12, 0
- Valine, leucine and isoleucine biosynthesis: 12, 0
- Thiamine metabolism: 11, 0
- Drug metabolism - other enzymes: 11, 0
- Glyoxylate and dicarboxylate metabolism: 10, 0
- Glycerophospholipid metabolism: 10, 0
- Valine, leucine and isoleucine degradation: 10, 0
- Histidine metabolism: 10, 0
- Benzoate degradation: 9, 0
- Pyruvate metabolism: 9, 0
- Phenylalanine metabolism: 9, 0
- Peptidoglycan biosynthesis: 9, 0
- Citrate cycle (TCA cycle): 8, 0
- Primary bile acid biosynthesis: 8, 0
- Streptomycin biosynthesis: 7, 0
- Tryptophan metabolism: 7, 0
- Butanoate metabolism: 7, 0
- Sphingolipid metabolism: 7, 0
- Riboflavin metabolism: 6, 0
- Vitamin B6 metabolism: 6, 0
- Fatty Acid Degradation: 6, 0
- Propanoate metabolism: 6, 0
- Lysine degradation: 6, 0
- Folate biosynthesis: 6, 0
- Selenocompound metabolism: 6, 0
- alpha-Linolenic acid metabolism: 6, 0
- Methane metabolism: 5, 0
- Ubiquinone and other terpenoid-quinone biosynthesis: 5, 0
- D-Arginine and D-ornithine metabolism: 5, 0
- Chloroalkane and chloroalkene degradation: 5, 0
- Glutathione metabolism: 4, 0
- Lipopolysaccharide biosynthesis: 4, 0
- Steroid hormone biosynthesis: 4, 0
- Limonene and pinene degradation: 4, 0
- Geraniol degradation: 4, 0
- Nitrogen metabolism: 3, 0
- D-Glutamine and D-glutamate metabolism: 3, 0
- D-Alanine metabolism: 3, 0
- Synthesis and degradation of ketone bodies: 3, 0
- Tropane, piperidine and pyridine alkaloid biosynthesis: 3, 0
- Steroid biosynthesis: 3, 0
- Phosphonate and phosphinate metabolism: 3, 0
- Carbon fixation in photosynthetic organisms: 3, 0
- Penicillin and cephalosporin biosynthesis: 3, 0
- Polyketide sugar unit biosynthesis: 3, 0
- Nitrotoluene degradation: 3, 0
- Taurine and hypotaurine metabolism: 2, 0
- Sulfur metabolism: 2, 0
- beta-Alanine metabolism: 2, 0
- Biotin metabolism: 2, 0
- Inositol phosphate metabolism: 2, 0
- Aminobenzoate degradation: 2, 0
- L-idonate degradation: 2, 0
- Cyanoamino acid metabolism: 2, 0
- Tyrosine metabolism: 2, 0
- Ascorbate and aldarate metabolism: 2, 0
- Caprolactam degradation: 2, 0
- Butirosin and neomycin biosynthesis: 2, 0
- Biosynthesis of vancomycin group antibiotics: 2, 0
- Naphthalene degradation: 2, 0
- Lipoic acid metabolism: 2, 0
- (aminomethyl)phosphonate degradation: 1, 0
- nylon-6 oligomer degradation: 1, 0
- superoxide radicals degradation: 1, 0
- glucose and glucose-1-phosphate degradation: 1, 0
- S-methyl-5-thio-alpha-D-ribose 1-phosphate degradation II: 1, 0
- sorbitol biosynthesis II: 1, 0
- superpathway of (Kdo)2-lipid A biosynthesis: 1, 0
- succinoglycan biosynthesis: 1, 0
- sedoheptulose bisphosphate bypass: 1, 0
- L-lysine biosynthesis I: 1, 0
- superpathway of pentose and pentitol degradation: 1, 0
- methylglyoxal degradation VI: 1, 0
- superpathway of seleno-compound metabolism: 1, 0
- enterobacterial common antigen biosynthesis: 1, 0
- lactose degradation II: 1, 0
- Phenylpropanoid biosynthesis: 1, 0
- Chlorocyclohexane and chlorobenzene degradation: 1, 0
- Styrene degradation: 1, 0
- Ethylbenzene degradation: 1, 0
- poly(ribitol phosphate) wall teichoic acid biosynthesis I (B. subtilis): 1, 0
- acetyl-CoA fermentation to butanoate II: 1, 0
- unsaturated, even numbered fatty acid beta-oxidation: 1, 0
- Toluene degradation: 1, 0
- Xylene degradation: 1, 0
- Monoterpenoid biosynthesis: 1, 0
- superpathway of ergosterol biosynthesis I: 1, 0
- Biosynthesis of ansamycins: 1, 0
- Bisphenol degradation: 1, 0
- Metabolism of xenobiotics by cytochrome P450: 1, 0
- colanic acid building blocks biosynthesis: 1, 0
- oxalate degradation II: 1, 0
- long-chain fatty acid activation: 1, 0
- N-Glycan biosynthesis: 1, 0
- S-adenosyl-L-methionine cycle I: 1, 0
- Ether lipid metabolism: 1, 0
- Glycosphingolipid biosynthesis - ganglio series: 1, 0
- UREA CYCLE: 1, 0
- vancomycin resistance I: 1, 0
- Biosynthesis of unsaturated fatty acids: 1, 0
- heptadecane biosynthesis: 1, 0
- 9-decynoate biosynthesis: 1, 0
- superpathway of fatty acid biosynthesis II (plant): 1, 0
- superpathway of branched chain amino acid biosynthesis: 1, 0
- spermine and spermidine degradation I: 1, 0
- superpathway of phospholipid biosynthesis I (bacteria): 1, 0
- ketogluconate metabolism: 1, 0
- ATP biosynthesis: 1, 0
- L-leucine degradation I: 1, 0

Biomass reaction Biomass_Bacteria: 54.613 H2O + 59.98 ATP + 0.001787 NAD + 4.5e-05 NADH + 0.000335 NADPH + 0.000112 NADP + 0.000168 CoA + 0.01128 NH3 + 0.000223 FAD + 0.000223 Pyridoxal phosphate + 0.000223 S-Adenosyl-L-methionine + 0.000279 Acetyl-CoA + 0.2557 L-Glutamate + 0.000223 Heme + 0.003008 Mn2+ + 0.5953 Glycine + 0.003008 Zn2+ + 0.4991 L-Alanine + 0.2091 GTP + 0.3334 L-Lysine + 0.2342 L-Aspartate + 0.000223 GSH + 0.00376 Sulfate + 0.2874 L-Arginine + 0.1298 CTP + 0.2557 L-Glutamine + 0.2097 L-Serine + 0.000223 TPP + 0.003008 Cu2+ + 0.1493 L-Methionine + 0.1401 UTP + 0.004512 Ca2+ + 0.05523 L-Tryptophan + 0.18 L-Phenylalanine + 0.134 L-Tyrosine + 3.1e-05 Malonyl-CoA + 9.8e-05 Succinyl-CoA + 0.08899 L-Cysteine + 0.000223 Tetrahydrofolate + 0.004512 Cl- + 0.4378 L-Leucine + 0.02481 dATP + 0.03327 Putrescine + 0.0921 L-Histidine + 0.000223 5-10-Methylenetetrahydrofolate + 0.2148 L-Proline + 0.2342 L-Asparagine + 0.003008 Co2+ + 0.4119 L-Valine + 0.2465 L-Threonine + 0.000223 10-Formyltetrahydrofolate + 0.000223 Chorismate + 0.000223 Riboflavin + 0.02561 dGTP + 0.007519 Mg + 0.006744 Spermidine + 0.2823 L-Isoleucine + 0.000223 5-Methyltetrahydrofolate + 0.02561 dCTP + 0.02481 TTP + 0.000223 Siroheme + 5.5e-05 Bactoprenyl diphosphate + 0.006767 Fe2+ + 0.006767 fe3 + 0.001345 two linked disacharide tripeptide murein units (uncrosslinked, middle of chain) + 0.000605 two disacharide linked murein units, tripeptide crosslinked tetrapeptide (A2pm->D-ala) (middle of chain) + 0.005381 two linked disacharide tetrapeptide murein units (uncrosslinked, middle of chain) + 0.005448 two disacharide linked murein units, tetrapeptide corsslinked tetrapeptide (A2pm->D-ala) (middle of chain) + 0.000673 three disacharide linked murein units (tetrapeptide crosslinked tetrapeptide (A2pm->D-ala) & tetrapeptide corsslinked tetrapeptide (A2pm->D-ala)) (middle of chain) => 59.81 ADP + 58.8062 Phosphate + 0.7498 PPi + 59.81 H+ + Biomass